A KEGG organism pathway
Organism: Pseudomonadaceae bacterium T75 (Prokaryotes > Bacteria > other Gammaproteobacteria > unclassified Pseudomonadaceae)
Genes are placed on KEGG's reference pathway by orthology. The organism may not use every step.

Reaction sequence 1:
(1) D-Glucose 1-phosphate => dTDP-glucose. dTTP + D-Glucose 1-phosphate <=> Diphosphate + dTDP-glucose (R02328, EC 2.7.7.24). Catalysed by glucose-1-phosphate thymidylyltransferase: rfbA (OS670_00885), rfbA (OS670_12040).
(2) dTDP-glucose => dTDP-4-oxo-6-deoxy-D-glucose. dTDP-glucose <=> dTDP-4-oxo-6-deoxy-D-glucose + H2O (R06513, EC 4.2.1.46). Catalysed by dTDP-glucose 4,6-dehydratase: rfbB (OS670_00880), rfbB (OS670_12035).
(3) dTDP-4-oxo-6-deoxy-D-glucose <=> dTDP-4-dehydro-beta-L-rhamnose (R06514, EC 5.1.3.13). Catalysed by dTDP-4-dehydrorhamnose 3,5-epimerase: rfbC (OS670_12045).
(4) dTDP-4-dehydro-beta-L-rhamnose => dTDP-L-rhamnose. dTDP-L-rhamnose + NADP+ <=> dTDP-4-dehydro-beta-L-rhamnose + NADPH + H+ (R02777, EC 1.1.1.133). Catalysed by dTDP-4-dehydrorhamnose reductase: rfbD (OS670_08225), rfbD (OS670_12050), OS670_15635.

Compounds on the reference map, across all species:
D-Glucose 1-phosphate; dTDP-4-dehydro-beta-L-rhamnose; dTDP-glucose; dTDP-6-deoxy-beta-L-talose; dTDP-L-rhamnose; dTDP-4-amino-4,6-dideoxy-D-glucose; dTDP-D-glucuronate; dTDP-3,4-dioxo-2,6-dideoxy-D-glucose; dTDP-D-fucose; dTDP-4-dimethylamino-4,6-dideoxy-5-C-methyl-D-allose; dTDP-4-oxo-5-C-methyl-L-rhamnose; dTDP-4-amino-4,6-dideoxy-5-C-methyl-D-allose; dTDP-4-oxo-6-deoxy-D-glucose; dTDP-3-oxo-6-deoxy-D-glucose; dTDP-3-oxo-4,6-dideoxy-D-glucose; dTDP-3-amino-3,4,6-trideoxy-D-glucose; dTDP-D-desosamine; dTDP-6-deoxy-D-allose; dTDP-3-methyl-4-oxo-2,6-dideoxy-L-allose; dTDP-L-mycarose; Maltol; dTDP-L-megosamine; dTDP-L-olivose; dTDP-L-oleandrose; dTDP-4-oxo-2,6-dideoxy-D-glucose; dTDP-3-amino-3,6-dideoxy-D-glucose; dTDP-4-oxo-6-deoxy-D-allose; dTDP-4-oxo-2,6-dideoxy-L-mannose; dTDP-4-oxo-2,6-dideoxy-D-allose; dTDP-D-mycaminose; dTDP-3-amino-2,3,6-trideoxy-4-keto-D-glucose; dTDP-5-dimethyl-L-lyxose; dTDP-3-oxo-2,6-dideoxy-D-glucose; dTDP-2,6-dideoxy-D-kanosamine; dTDP-D-angolosamine; dTDP-4-oxo-2,3,6-trideoxy-D-glucose; dTDP-4-amino-2,3,4,6-tetradeoxy-D-glucose; dTDP-D-forosamine; dTDP-3-methyl-4-oxo-2,6-dideoxy-D-glucose; dTDP-3-amino-3,6-dideoxy-alpha-D-galactopyranose; dTDP-3-dimethylamino-3,6-dideoxy-alpha-D-galactopyranose; dTDP-3-dehydro-6-deoxy-alpha-D-galactopyranose; dTDP-3-acetamido-3,6-dideoxy-alpha-D-galactopyranose; dTDP-alpha-D-fucofuranose; dTDP-3-O-methyl-4-oxo-2,6-dideoxy-L-mannose; dTDP-3-N,N-dimethylamino-2,3,6-trideoxy-4-keto-D-glucose; dTDP-3-N,N-dimethylamino-4-oxo-2,3,6-trideoxy-L-allose; dTDP-4-hydroxyamino-4,6-dideoxy-alpha-D-glucose; dTDP-4-deoxy-4-thio-alpha-D-digitoxose; dTDP-3-O-methyl-beta-L-rhamnose; dTDP-4-oxo-alpha-D-xylose; dTDP-4-oxo-2-deoxy-alpha-D-pentos-2-ene; dTDP-4-oxo-2-deoxy-beta-L-xylose; dTDP-4-amino-2,4-dideoxy-beta-L-xylose; dTDP-4-methylamino-2,4-dideoxy-beta-L-xylose; dTDP-4-ethylamino-3-O-methyl-2,4-dideoxy-L-threo-pentopyranose; dTDP-3-methyl-4-oxo-alpha-D-ribopyranose; dTDP-madurosamine

This pathway is Polyketide sugar unit biosynthesis - Pseudomonadaceae bacterium T75.
KEGG pathway pbau00523
Class: Metabolism > Metabolism of terpenoids and polyketides

Modules complete in this genome:
dTDP-L-Rha biosynthesis, Glc-1P => dTDP-L-Rha (M00793)

Related pathways:
Novobiocin biosynthesis; Amino sugar and nucleotide sugar metabolism; Streptomycin biosynthesis
